Organism: Pollutimonas subterranea. Proteins placed by automatic annotation (unreviewed entries).

Sub-pathway: CO(2) and NH(3) from urea (urease route)
Step 1 of 1: urease (EC 3.5.1.5). Genes: ureB (CR159_01910, A0A2N4U9V3), ureA (CR159_01920, A0A2N4U9W0), ureC (CR159_01905, A0A2N4U9X4)
  urea + 2 H2O + H(+) = hydrogencarbonate + 2 NH4(+) [RHEA:20557]

Pathway: urea degradation (nitrogen metabolism) in Pollutimonas subterranea.
